Terpenoid backbone biosynthesis in Kurthia senegalensis JC8E
Subsystem of AGORA2 Kurthia senegalensis JC8E, a genome-scale metabolic model of Kurthia senegalensis JC8E, version 2.01. It holds 11 reactions and 8 genes.
Reactions are grouped by the subsystem they have in other AGORA2 strains.

reaction | equation | compartment | EC | gene rule | PMID
DXPS: 1-deoxy-D-xylulose 5-phosphate synthase | Glyceraldehyde 3-phosphate + H+ + Pyruvate -> CO2 + 1-deoxy-D-xylulose 5-phosphate | cytoplasm | 4.1.3.37 | KSHG_RS05625 | -
DXPRIi: 1-deoxy-D-xylulose reductoisomerase | 1-deoxy-D-xylulose 5-phosphate + H+ + NADPH -> 2-C-methyl-D-erythritol 4-phosphate + NADP+ | cytoplasm | 1.1.1.267 | - | -
MEPCT: 2-C-methyl-D-erythritol 4-phosphate cytidylyltransferase | 2-C-methyl-D-erythritol 4-phosphate + CTP + H+ -> 4-(cytidine 5-diphospho)-2-C-methyl-D-erythritol + Diphosphate | cytoplasm | 2.7.7.60 | KSHG_RS04340 or KSHG_RS13665 | -
CDPMEK: 4-(cytidine 5-diphospho)-2-C-methyl-D-erythritol kinase | 4-(cytidine 5-diphospho)-2-C-methyl-D-erythritol + ATP -> 2-phospho-4-(cytidine 5-diphospho)-2-C-methyl-D-erythritol + ADP + H+ | cytoplasm | 2.7.1.148 | KSHG_RS15150 | -
MECDPS: 2-C-methyl-D-erythritol 2,4-cyclodiphosphate synthase | 2-phospho-4-(cytidine 5-diphospho)-2-C-methyl-D-erythritol -> 2-C-methyl-D-erythritol 2,4-cyclodiphosphate + CMP | cytoplasm | 4.6.1.12 | KSHG_RS13660 | -
MECDPDH2: 2C-methyl-D-erythritol 2,4 cyclodiphosphate dehydratase | 2-C-methyl-D-erythritol 2,4-cyclodiphosphate + NADH -> 1-hydroxy-2-methyl-2-(E)-butenyl 4-diphosphate + H2O + NAD+ | cytoplasm | 1.17.7.1 | KSHG_RS05855 | -
DMPPS: 1-hydroxy-2-methyl-2-(E)-butenyl 4-diphosphate reductase (dmpp) | 1-hydroxy-2-methyl-2-(E)-butenyl 4-diphosphate + H+ + NADH -> Dimethylallyl diphosphate + H2O + NAD+ | cytoplasm | 1.17.1.2 | - | -
GGTT: geranylgeranyltranstransferase | 2-trans,6-trans,10-trans-geranylgeranyl diphosphate(3-) + Isopentenyl diphosphate -> all-trans-Pentaprenyl diphosphate + Diphosphate | cytoplasm | 2.5.1.81 | KSHG_RS02055 or KSHG_RS02065 | -
PPTT: trans-pentaprenyltranstransferase | Isopentenyl diphosphate + all-trans-Pentaprenyl diphosphate -> all-trans-Hexaprenyl diphosphate + Diphosphate | cytoplasm | 2.5.1.90 | KSHG_RS02055 or KSHG_RS02065 | -
HEXTT: trans-hexaprenyltranstransferase | all-trans-Hexaprenyl diphosphate + Isopentenyl diphosphate -> all-trans-Heptaprenyl diphosphate + Diphosphate | cytoplasm | 2.5.1.30 | KSHG_RS02065 and KSHG_RS02055 | -
HETT: all-trans-Heptaprenyltransferase | all-trans-Heptaprenyl diphosphate + Isopentenyl diphosphate -> all-trans-Octaprenyl diphosphate + Diphosphate | cytoplasm | 2.5.1.90 | - | -

Genes: KSHG_RS15150, KSHG_RS05625, KSHG_RS02055, KSHG_RS02065, KSHG_RS05855, KSHG_RS13660, KSHG_RS04340, KSHG_RS13665